DTTP biosynthesis in Streptomyces apricus

Class: Pyrimidine metabolism. Proteins placed by automatic annotation (unreviewed entries).

Member: thymidylate synthase (FAD) (EC 2.1.1.148). Genes: thyX (FGF04_34440, A0A5A9ZYD8)
  dUMP + (6R)-5,10-methylene-5,6,7,8-tetrahydrofolate + NADPH + H(+) = dTMP + (6S)-5,6,7,8-tetrahydrofolate + NADP(+) [RHEA:29043]
